Carbohydrate-active enzymes of one genome, by CAZy family (locus or protein name [GenBank protein]).
Glycoside Hydrolases (GH) in 9 proteins; GlycosylTransferases (GT) in 32 proteins; Carbohydrate Esterases (CE) in 2 proteins; Carbohydrate-Binding Modules (CBM) in 2 proteins

GH3 (1): TKWG_14580 [AFK62972.1]
GH23 (2): TKWG_03385 [AFK61270.1]; TKWG_07160 [AFK61863.1]
GH23+CBM50+CBM50 (1): TKWG_06750 [AFK61789.1]
GH103 (2): TKWG_10480 [AFK62358.1]; TKWG_14540 [AFK62968.1]
GHnc (3): TKWG_10770 [AFK62400.1]; TKWG_25679 [AFK64641.1]; TKWG_11740 [AFK62544.1]
GT2 (9): TKWG_02945 [AFK61197.1]; TKWG_04460 [AFK61427.1]; TKWG_04465 [AFK61428.1]; TKWG_06770 [AFK61791.1]; TKWG_08000 [AFK62004.1]; TKWG_25005 [AFK64546.1]; TKWG_07765 (fragment) [AFK61968.1]; TKWG_07770 (fragment) [AFK61969.1]; TKWG_07805 [AFK61972.1]
GT2+GT4 (1): TKWG_04450 [AFK61425.1]
GT4 (6): TKWG_04425 [AFK61422.1]; TKWG_07725 [AFK61962.1]; TKWG_15445 [AFK63091.1]; TKWG_20430 [AFK63835.1]; TKWG_22395 [AFK64123.1]; TKWG_23385 [AFK64274.1]
GT4+GT4 (1): TKWG_04490 [AFK61433.1]
GT9 (3): TKWG_15420 [AFK63086.1]; TKWG_07740 (fragment) [AFK61965.1]; TKWG_07745 (fragment) [AFK61966.1]
GT19 (1): TKWG_11660 (LpxB) [AFK62532.1]
GT28 (1): TKWG_07475 [AFK61914.1]
GT30 (1): TKWG_04365 [AFK61412.1]
GT51 (2): TKWG_07240 (fragment) [AFK61875.1]; TKWG_23915 (fragment) [AFK64364.1]
GT107+GT107 (1): TKWG_23315 [AFK64260.1]
GT119 (2): TKWG_18680 [AFK63577.1]; TKWG_05820 [AFK61632.1]
GT121 (1): TKWG_04505 [AFK61436.1]
GTnc (2): TKWG_23340 [AFK64265.1]; TKWG_04510 [AFK61437.1]
CE4 (1): TKWG_01930 [AFK61036.1]
CE11 (1): TKWG_18630 (LpxC) [AFK63573.1]
CBM50 (1): TKWG_20725 [AFK63875.1]

The entry described above is Advenella kashmirensis WT001.